Oxidative phosphorylation in Amycolatopsis arida

Class: Energy metabolism. Proteins placed by automatic annotation (unreviewed entries).

Member: cytochrome-c oxidase (EC 7.1.1.9). Genes: SAMN05421810_102133 (A0A1I5P3B7), SAMN05421810_10643 (A0A1I5XG58)
  4 Fe(II)-[cytochrome c] + O2 + 8 H(+)(in) = 4 Fe(III)-[cytochrome c] + 2 H2O + 4 H(+)(out) [RHEA:11436]
